EMBL GEMs Pararhizobium polonicum F5 1: Fatty Acid Degradation
Organism: Pararhizobium polonicum F5 1
3 reactions and 5 genes.
The model file names no subsystems; reactions are grouped by the subsystem or pathway that their identifiers have in BiGG, VMH, KEGG or MetaCyc, so a group may be only a fragment of its pathway.

1. Acyl-CoA dehydrogenase (butanoyl-CoA), EC 1.3.99.2
   Crotonoyl-CoA + H+ + NADH -> Butanoyl-CoA + NAD+  (cytosol)
   Genes: WP_068954571.1 or WP_068955111.1 or WP_068955386.1 or WP_068957164.1

2. Acyl-CoA dehydrogenase (hexanoyl-CoA), EC 1.3.1.44
   H+ + Trans-Hex-2-enoyl-CoA + NADH -> Hexanoyl-CoA (n-C6:0CoA) + NAD+  (cytosol)
   Genes: WP_068954571.1 or WP_068955386.1 or WP_068957164.1

3. Fatty acid  CoA ligase  tetradecanoate
   ATP + CoA + Tetradecanoate (n-C14:0) -> AMP + Diphosphate + Tetradecanoyl-CoA (n-C14:0CoA)  (cytosol)
   Genes: WP_068954193.1

Genes: WP_068954571.1, WP_068955111.1, WP_068955386.1, WP_068957164.1, WP_068954193.1